Glycerophospholipid metabolism in Salinihabitans flavidus

Class: Membrane lipid metabolism. Proteins placed by automatic annotation (unreviewed entries).

Member: glycerol-3-phosphate dehydrogenase [NAD(P)(+)] (EC 1.1.1.94); glycerol-3-phosphate dehydrogenase (NAD(+)) (EC 1.1.1.8). Genes: gpsA (SAMN04490248_12150, A0A1H8URN2)
  sn-glycerol 3-phosphate + NAD(+) = dihydroxyacetone phosphate + NADH + H(+) [RHEA:11092]
  sn-glycerol 3-phosphate + NADP(+) = dihydroxyacetone phosphate + NADPH + H(+) [RHEA:11096]
